Chorismate biosynthesis in Samsonia erythrinae

Class: Metabolic intermediate biosynthesis. Proteins placed by automatic annotation (unreviewed entries).

Sub-pathway: chorismate from D-erythrose 4-phosphate and phosphoenolpyruvate
Step 1 of 7: 3-deoxy-7-phosphoheptulonate synthase (EC 2.5.1.54). Genes: EDC54_105210 (A0A4R3VP36), EDC54_101440 (A0A4R3VTW7), EDC54_1189 (A0A4V2VSF6)
  D-erythrose 4-phosphate + phosphoenolpyruvate + H2O = 7-phospho-2-dehydro-3-deoxy-D-arabino-heptonate + phosphate [RHEA:14717]
Step 2 of 7: 3-dehydroquinate synthase (EC 4.2.3.4). Genes: aroB (EDC54_107166, A0A4R3VMH7)
  7-phospho-2-dehydro-3-deoxy-D-arabino-heptonate = 3-dehydroquinate + phosphate [RHEA:21968]
Step 3 of 7: 3-dehydroquinate dehydratase (EC 4.2.1.10). Genes: aroQ (EDC54_10214, A0A4R3VPQ9)
  3-dehydroquinate = 3-dehydroshikimate + H2O [RHEA:21096]
Step 4 of 7: shikimate dehydrogenase (NADP(+)) (EC 1.1.1.25). Genes: aroE (EDC54_12044, A0A4R3VDI0)
  shikimate + NADP(+) = 3-dehydroshikimate + NADPH + H(+) [RHEA:17737]
Step 5 of 7: shikimate kinase (EC 2.7.1.71). Genes: aroK (EDC54_107165, A0A4R3VKZ1), aroL (EDC54_101202, A0A4R3VNU6)
  shikimate + ATP = 3-phosphoshikimate + ADP + H(+) [RHEA:13121]
Step 6 of 7: 3-phosphoshikimate 1-carboxyvinyltransferase (EC 2.5.1.19). Genes: aroA (EDC54_101727, A0A4R3VT11)
  3-phosphoshikimate + phosphoenolpyruvate = 5-O-(1-carboxyvinyl)-3-phosphoshikimate + phosphate [RHEA:21256]
Step 7 of 7: chorismate synthase (EC 4.2.3.5). Genes: aroC (EDC54_103296, A0A4R3VQR8)
  5-O-(1-carboxyvinyl)-3-phosphoshikimate = chorismate + phosphate [RHEA:21020]
